Pyruvate fermentation in Proteus vulgaris

Class: Fermentation. Proteins placed by automatic annotation (unreviewed entries).

Sub-pathway: formate from pyruvate
Step 1 of 1: formate C-acetyltransferase (EC 2.3.1.54). Genes: pflB (GTH24_06100, A0A6G6SIC3)
  formate + acetyl-CoA = pyruvate + CoA [RHEA:11844]
